AGORA2 Faecalibacterium prausnitzii ERR1022279: Thiamine metabolism
Organism: Faecalibacterium prausnitzii ERR1022279
8 reactions and 9 genes.

- 5-amino-1-(5-phospho-D-ribosyl)imidazole + Water => 4-Amino-5-hydroxymethyl-2-methylpyrimidine + glycolaldehyde + 0.5 O2 + hydrogenphosphate in the cytosol. 4-amino-5-hydroxymethyl-2-methylpyrimidine synthetase, encoded by ERR1022279.contigs.RAST.CDS.1862.
- 4-Amino-5-hydroxymethyl-2-methylpyrimidine + ATP => 4-Amino-2-methyl-5-phosphomethylpyrimidine + ADP + proton in the cytosol. hydroxymethylpyrimidine kinase (ATP) (EC 2.7.1.49), encoded by ERR1022279.contigs.RAST.CDS.895.
- 4-Amino-2-methyl-5-phosphomethylpyrimidine + ATP => 2-Methyl-4-amino-5-hydroxymethylpyrimidine diphosphate + ADP in the cytosol. phosphomethylpyrimidine kinase (EC 2.7.4.7), encoded by ERR1022279.contigs.RAST.CDS.895.
- 2-Methyl-4-amino-5-hydroxymethylpyrimidine diphosphate + 4-Methyl-5-(2-phosphoethyl)-thiazole + proton => Diphosphate + Thiamin monophosphate in the cytosol. thiamine-phosphate diphosphorylase (EC 2.5.1.3), encoded by ERR1022279.contigs.RAST.CDS.1863.
- 5-amino-1-(5-phospho-D-ribosyl)imidazole + Water + Nicotinamide adenine dinucleotide => 4-Amino-2-methyl-5-phosphomethylpyrimidine + 2 Formate + 3 proton + Nicotinamide adenine dinucleotide - reduced in the cytosol. 4-amino-2-methyl-5-phosphomethylpyrimidine synthetase, no gene assigned.
- 4-Methyl-5-(2-hydroxyethyl)-thiazole + ATP => 4-Methyl-5-(2-phosphoethyl)-thiazole + ADP + proton in the cytosol. hydroxyethylthiazole kinase (EC 2.7.1.50), encoded by ERR1022279.contigs.RAST.CDS.1864.
- ATP + L-cysteine + 1-deoxy-D-xylulose 5-phosphate + L-tyrosine => 4-Hydroxy-benzyl alcohol + 4-Methyl-5-(2-phosphoethyl)-thiazole + L-alanine + AMP + Carbon dioxide + Water + proton + Diphosphate in the cytosol. thiazole phosphate synthesis, encoded by unknown genes and (ERR1022279.contigs.RAST.CDS.2635 or ERR1022279.contigs.RAST.CDS.1410 or ERR1022279.contigs.RAST.CDS.525 or ERR1022279.contigs.RAST.CDS.2849) and unknown genes.
- ATP + Thiamin => AMP + proton + Thiamine diphosphate in the cytosol. Thiamin Pyrophosphokinase (Ec 2.7.6.2), encoded by ERR1022279.contigs.RAST.CDS.2599.